Phosphate and sulfur in Pontibacillus halophilus JSM 076056 DSM 19796
Subsystem of EMBL GEMs Pontibacillus halophilus JSM 076056 DSM 19796, a genome-scale metabolic model of Pontibacillus halophilus JSM 076056 DSM 19796. It holds 5 reactions and 3 genes.
The model file names no subsystems; reactions are grouped by the subsystem or pathway that their identifiers have in BiGG, VMH, KEGG or MetaCyc, so a group may be only a fragment of its pathway.

1. FmnRD dependent monooxygenase  methanesulfonate (FDMO_1)
   Methanesulfonate + O2 + Flavin mononucleotide reduced -> Formaldehyde + FMN + H+ + H2O + Sulfite  (cytosol)
   Genes: WP_026799150.1

2. Sulfite reductase  NADPH2 (SULR_1), EC 1.8.1.2
   4 H+ + 3 NADPH + Sulfite -> 3 H2O + Hydrogen sulfide + 3 NADP+  (cytosol)
   Genes: WP_026799447.1 or WP_026799448.1

3. FMN dependent monooxygenase  butanesulfonate (FDMO2_1)
   O2 + Butanesulfonate + Flavin mononucleotide reduced -> Butanal + FMN + H+ + H2O + Sulfite  (cytosol)
   Genes: WP_026799150.1

4. FMN dependent monooxygenase  hexanesulfonate (FDMO3_1)
   O2 + Flavin mononucleotide reduced + Hexanesulfonate -> FMN + H+ + H2O + Sulfite + Hexanal  (cytosol)
   Genes: WP_026799150.1

5. FMN dependent monooxygenase  taurine (FDMO4_1)
   O2 + Taurine + Flavin mononucleotide reduced -> FMN + H+ + H2O + Sulfite + Aminoacetaldehyde  (cytosol)
   Genes: WP_026799150.1